Organism: Medicago truncatula
Source: MapMan bin assignment (PLAZA 5.0)

Genes assigned to this bin (1):
- Medtr5g031790

MapMan bin: Protein biosynthesis > translation initiation > Pre-Initiation Complex (PIC) module > eIF2 Met-tRNA binding factor activity > eIF2-GDP recycling complex (eIF2B) > component eIF2B-beta
Identifier: 17.4.1.2.3.2
Parent bin: Protein biosynthesis > translation initiation > Pre-Initiation Complex (PIC) module > eIF2 Met-tRNA binding factor activity > eIF2-GDP recycling complex (eIF2B)
